A KEGG organism pathway
Organism: Nostocoides sp. HKS02 (Prokaryotes > Bacteria > Actinomycetota > Nostocoides)
Derived from the reference map by orthology, which does not show that the pathway is active here.

[Reaction sequence 1]
1. D-Glucose 1-phosphate => dTDP-glucose. dTTP + D-Glucose 1-phosphate <=> Diphosphate + dTDP-glucose (R02328, EC 2.7.7.24). Catalysed by glucose-1-phosphate thymidylyltransferase: rfbA (GKE56_08670).
2. dTDP-glucose => dTDP-4-oxo-6-deoxy-D-glucose. dTDP-glucose <=> dTDP-4-oxo-6-deoxy-D-glucose + H2O (R06513, EC 4.2.1.46). Catalysed by dTDP-glucose 4,6-dehydratase: rfbB (GKE56_08660).
3. dTDP-4-oxo-6-deoxy-D-glucose <=> dTDP-4-dehydro-beta-L-rhamnose (R06514, EC 5.1.3.13). Catalysed by dTDP-4-dehydrorhamnose 3,5-epimerase: GKE56_08675.
4. dTDP-4-dehydro-beta-L-rhamnose => dTDP-L-rhamnose. dTDP-L-rhamnose + NADP+ <=> dTDP-4-dehydro-beta-L-rhamnose + NADPH + H+ (R02777, EC 1.1.1.133). Catalysed by dTDP-4-dehydrorhamnose reductase: rfbD (GKE56_08655).

[Compounds on the reference map, across all species]
D-Glucose 1-phosphate; dTDP-4-dehydro-beta-L-rhamnose; dTDP-glucose; dTDP-6-deoxy-beta-L-talose; dTDP-L-rhamnose; dTDP-4-amino-4,6-dideoxy-D-glucose; dTDP-D-glucuronate; dTDP-3,4-dioxo-2,6-dideoxy-D-glucose; dTDP-D-fucose; dTDP-4-dimethylamino-4,6-dideoxy-5-C-methyl-D-allose; dTDP-4-oxo-5-C-methyl-L-rhamnose; dTDP-4-amino-4,6-dideoxy-5-C-methyl-D-allose; dTDP-4-oxo-6-deoxy-D-glucose; dTDP-3-oxo-6-deoxy-D-glucose; dTDP-3-oxo-4,6-dideoxy-D-glucose; dTDP-3-amino-3,4,6-trideoxy-D-glucose; dTDP-D-desosamine; dTDP-6-deoxy-D-allose; dTDP-3-methyl-4-oxo-2,6-dideoxy-L-allose; dTDP-L-mycarose; Maltol; dTDP-L-megosamine; dTDP-L-olivose; dTDP-L-oleandrose; dTDP-4-oxo-2,6-dideoxy-D-glucose; dTDP-3-amino-3,6-dideoxy-D-glucose; dTDP-4-oxo-6-deoxy-D-allose; dTDP-4-oxo-2,6-dideoxy-L-mannose; dTDP-4-oxo-2,6-dideoxy-D-allose; dTDP-D-mycaminose; dTDP-3-amino-2,3,6-trideoxy-4-keto-D-glucose; dTDP-5-dimethyl-L-lyxose; dTDP-3-oxo-2,6-dideoxy-D-glucose; dTDP-2,6-dideoxy-D-kanosamine; dTDP-D-angolosamine; dTDP-4-oxo-2,3,6-trideoxy-D-glucose; dTDP-4-amino-2,3,4,6-tetradeoxy-D-glucose; dTDP-D-forosamine; dTDP-3-methyl-4-oxo-2,6-dideoxy-D-glucose; dTDP-3-amino-3,6-dideoxy-alpha-D-galactopyranose; dTDP-3-dimethylamino-3,6-dideoxy-alpha-D-galactopyranose; dTDP-3-dehydro-6-deoxy-alpha-D-galactopyranose; dTDP-3-acetamido-3,6-dideoxy-alpha-D-galactopyranose; dTDP-alpha-D-fucofuranose; dTDP-3-O-methyl-4-oxo-2,6-dideoxy-L-mannose; dTDP-3-N,N-dimethylamino-2,3,6-trideoxy-4-keto-D-glucose; dTDP-3-N,N-dimethylamino-4-oxo-2,3,6-trideoxy-L-allose; dTDP-4-hydroxyamino-4,6-dideoxy-alpha-D-glucose; dTDP-4-deoxy-4-thio-alpha-D-digitoxose; dTDP-3-O-methyl-beta-L-rhamnose; dTDP-4-oxo-alpha-D-xylose; dTDP-4-oxo-2-deoxy-alpha-D-pentos-2-ene; dTDP-4-oxo-2-deoxy-beta-L-xylose; dTDP-4-amino-2,4-dideoxy-beta-L-xylose; dTDP-4-methylamino-2,4-dideoxy-beta-L-xylose; dTDP-4-ethylamino-3-O-methyl-2,4-dideoxy-L-threo-pentopyranose; dTDP-3-methyl-4-oxo-alpha-D-ribopyranose; dTDP-madurosamine

Name of this pathway: Polyketide sugar unit biosynthesis - Nostocoides sp. HKS02
KEGG pathway teh00523
Class: Metabolism > Metabolism of terpenoids and polyketides

[Modules complete in this genome]
- dTDP-L-Rha biosynthesis, Glc-1P => dTDP-L-Rha (M00793)

[Related pathways]
- Novobiocin biosynthesis; Amino sugar and nucleotide sugar metabolism; Streptomycin biosynthesis; Biosynthesis of enediyne antibiotics
